A KEGG organism pathway
Organism: Vitis riparia (riverbank grape) (Eukaryotes > Plants > Eudicots > Grape family)
The steps and any description are KEGG's general ones. This genome's genes are matched to them by orthology.

Reaction sequence 1 (genes listed for only part of it):
Step 1: Keratan sulfate => (Gal)2 (GlcNAc)2 (S)3. Reaction R07805. No gene is listed for this step.
Step 2: (Gal)2 (GlcNAc)2 (S)3 => (Gal)2 (GlcNAc)2 (S)2. Reaction R07806. No gene is listed for this step.
Step 3: (Gal)2 (GlcNAc)2 (S)2 => (Gal)1 (GlcNAc)2 (S)2. G01977 + H2O <=> G13073 + D-Galactose (R07807, EC 3.2.1.23). Catalysed by beta-galactosidase: 117922144.
Step 4: (Gal)1 (GlcNAc)2 (S)2 => (Gal)1 (GlcNAc)2 (S)1. Reaction R07808. No gene is listed for this step.
Step 5: (Gal)1 (GlcNAc)2 (S)1 => (Gal)1 (GlcNAc)1 (S)1. G13074 + H2O <=> G01391 + N-Acetyl-D-glucosamine (R07809, EC 3.2.1.52). Catalysed by hexosaminidase: 117918598, 117928420.
Alternative to steps 4-5: (Gal)1 (GlcNAc)2 (S)2 => (Gal)1 (GlcNAc)1 (S)1. G13073 + H2O <=> G01391 + N-Acetyl-D-glucosamine 6-sulfate (R07810, EC 3.2.1.52). Catalysed by hexosaminidase: 117918598, 117928420.

Further reactions:
Heparan sulfate <=> (GlcA)2 (GlcN)1 (GlcNAc)1 (LIdoA)1 (S)4. Heparan sulfate + H2O <=> Heparan sulfate + G13034 (R07811, EC 3.2.1.166). Catalysed by heparanase: 117904698, 117912445, 117913450, 117914322, 117925155.
(GlcA)2 (GlcNAc)2 (S)2 => (GlcA)2 (GlcNAc)1 (S)2. G13038 + H2O <=> G13039 + N-Acetyl-D-glucosamine (R07816, EC 3.2.1.50). Catalysed by alpha-N-acetylglucosaminidase: 117905167, 117929100.

The pathway described above: Glycosaminoglycan degradation - Vitis riparia (riverbank grape)
KEGG pathway vri00531
Class: Metabolism > Glycan biosynthesis and metabolism
